Organism: Pseudomonas leptonychotis. Proteins placed by automatic annotation (unreviewed entries).

Sub-pathway: acetoacetate from (S)-3-hydroxy-3-methylglutaryl-CoA
Step 1 of 1: hydroxymethylglutaryl-CoA lyase (EC 4.1.3.4). Genes: D8779_11920 (A0A4T1ZV16)
  (3S)-3-hydroxy-3-methylglutaryl-CoA = acetoacetate + acetyl-CoA [RHEA:24404]

Pathway: (S)-3-hydroxy-3-methylglutaryl-CoA degradation (metabolic intermediate metabolism) in Pseudomonas leptonychotis.
